Enterobactin biosynthesis in Pseudomonas wadenswilerensis

Class: Siderophore biosynthesis. Proteins placed by automatic annotation (unreviewed entries).

Member. Genes: entD (CCOS864_01434, A0A380SXK2)
  apo-[peptidyl-carrier protein] + CoA = holo-[peptidyl-carrier protein] + adenosine 3',5'-bisphosphate + H(+) [RHEA:46228]
  apo-[aryl-carrier protein] + CoA = holo-[aryl-carrier protein] + adenosine 3',5'-bisphosphate + H(+) [RHEA:48404]
